One subsystem of Pseudomonas nicosulfuronedens S14 (Dengtongchu/Genome-metabolic-model), a genome-scale metabolic model of Pseudomonas nicosulfuronedens: 7 reactions and 3 genes.
The model file names no subsystems; reactions are grouped by the subsystem or pathway that their identifiers have in BiGG, VMH, KEGG or MetaCyc, so a group may be only a fragment of its pathway.

reaction | equation | compartment | EC | gene rule | PMID
Benzyl alcohol dehydrogenase | Benzyl alcohol + NAD+ <-> Benzaldehyde + H+ + NADH | cytosol | 1.1.1.1, 1.1.1.21, 1.1.1.90 | - | -
Benzylsuccinate synthase | Fumarate + Toluene <-> Benzylsuccinate | cytosol | 4.1.99.11 | - | -
Benzylsuccinate CoA-transferase | Benzylsuccinate + Succinyl-CoA <-> Benzylsuccinyl-CoA + Succinate | cytosol | 2.8.3.15 | - | -
Benzylsuccinyl-CoA dehydrogenase | Benzylsuccinyl-CoA + FAD <-> FADH2 + E-Phenylitaconyl-CoA | cytosol | - | - | -
Phenylitaconyl-CoA hydratase | H2O + E-Phenylitaconyl-CoA <-> (Hydroxymethylphenyl)succinyl-CoA | cytosol | 4.2.1.- | - | -
2-[hydroxy(phenyl)methyl]-succinyl-CoA dehydrogenase | (Hydroxymethylphenyl)succinyl-CoA + NAD+ <-> H+ + NADH + O-Succinylbenzoyl-CoA | cytosol | - | NODE_5_length_437881_cov_41_577754_65 | -
P-cresol methylhydroxylase / 4-hydroxybenzyl alcohol dehydrogenase(membrane bound, enzyme) | 4-Hydroxy-benzyl alcohol [periplasm] + Menaquinone 8 [cytosol] -> 4-Hydroxybenzaldehyde [periplasm] + Menaquinol 8 [cytosol] | several | - | NODE_2_length_738414_cov_42_341736_609 and NODE_4_length_586607_cov_42_502454_373 | -

Subsystem: Aromatic Compound degradation